Pathway: Lysine degradation - Persephonella marina
KEGG pathway pmx00310
Organism: Persephonella marina (Prokaryotes > Bacteria > Aquificota > Persephonella)
The steps and any description are KEGG's general ones. This genome's genes are matched to them by orthology.
Class: Metabolism > Amino acid metabolism

Reactions:
* Enzyme N6-(dihydrolipoyl)lysine => Enzyme N6-(lipoyl)lysine. Enzyme N6-(dihydrolipoyl)lysine + NAD+ <=> Enzyme N6-(lipoyl)lysine + NADH + H+ (R07618, EC 1.8.1.4). Catalysed by dihydrolipoyl dehydrogenase: lpdA (PERMA_0560).
* L-Lysine <=> (3S)-3,6-Diaminohexanoate (R00461, EC 5.4.3.2). Catalysed by lysine 2,3-aminomutase: PERMA_0346.
